Pathway: Nicotinate and nicotinamide metabolism - Rhodospirillum rubrum ATCC 11170
KEGG pathway rru00760
Organism: Rhodospirillum rubrum ATCC 11170 (Prokaryotes > Bacteria > Alphaproteobacteria > Rhodospirillum)
Projected from a reference pathway through KEGG orthologs, so not all of it need apply to this organism.
Class: Metabolism > Metabolism of cofactors and vitamins

NAD biosynthesis, aspartate => quinolinate => NAD (module M00115, complete in this genome)
1. L-Aspartate => Iminoaspartate. L-Aspartate + Oxygen <=> Iminoaspartate + Hydrogen peroxide (R00481, EC 1.4.3.16). Catalysed by L-aspartate oxidase: Rru_A1433.
2. Iminoaspartate => Quinolinate. Quinolinate + 2 H2O + Orthophosphate <=> Iminoaspartate + Glycerone phosphate (R04292, EC 2.5.1.72). Catalysed by quinolinate synthase: Rru_A1434.
3. Quinolinate => Nicotinate D-ribonucleotide. Nicotinate D-ribonucleotide + Diphosphate + CO2 <=> Quinolinate + 5-Phospho-alpha-D-ribose 1-diphosphate (R03348, EC 2.4.2.19). Catalysed by nicotinate-nucleotide pyrophosphorylase (carboxylating): Rru_A1432.
4. Nicotinate D-ribonucleotide <=> Deamino-NAD+. ATP + Nicotinate D-ribonucleotide <=> Diphosphate + Deamino-NAD+ (R03005, EC 2.7.7.18). Catalysed by nicotinate-nucleotide adenylyltransferase: Rru_A1237.
5. Deamino-NAD+ => NAD+. ATP + Deamino-NAD+ + Ammonia <=> AMP + Diphosphate + NAD+ (R00189, EC 6.3.1.5). Catalysed by NAD+ synthase: Rru_A0687.

Further reactions
Succinate semialdehyde => Succinate. Succinate semialdehyde + NAD+ + H2O <=> Succinate + NADH + H+ (R00713, EC 1.2.1.16). Catalysed by succinate-semialdehyde dehydrogenase / glutarate-semialdehyde dehydrogenase: Rru_A0134, Rru_A0462.
Succinate semialdehyde => Succinate. Succinate semialdehyde + NADP+ + H2O <=> Succinate + NADPH + H+ (R00714, EC 1.2.1.16, 1.2.1.79). Catalysed by succinate-semialdehyde dehydrogenase / glutarate-semialdehyde dehydrogenase: Rru_A0134, Rru_A0462.
Nicotinate D-ribonucleotide <=> Nicotinate. Nicotinate D-ribonucleotide + Diphosphate + ADP + Orthophosphate <=> Nicotinate + 5-Phospho-alpha-D-ribose 1-diphosphate + ATP + H2O + H+ (R01724, EC 6.3.4.21). Catalysed by nicotinate phosphoribosyltransferase: Rru_A0684.
Nicotinate D-ribonucleotide => Nicotinate D-ribonucleoside. Nicotinate D-ribonucleotide + H2O <=> Nicotinate D-ribonucleoside + Orthophosphate (R03346, EC 3.1.3.5). Catalysed by 5'-nucleotidase: Rru_A2483; 5'/3'-nucleotidase: Rru_A1769.
Deamino-NAD+ => Nicotinate D-ribonucleotide. Deamino-NAD+ + H2O <=> AMP + Nicotinate D-ribonucleotide (R03004, EC 3.6.1.22, 3.6.1.9). Catalysed by NAD+ diphosphatase: Rru_A0289; nucleoside triphosphate diphosphatase: Rru_A1690.
Nicotinamide => Nicotinate. Nicotinamide + H2O <=> Nicotinate + Ammonia (R01268, EC 3.5.1.19). Catalysed by nicotinamidase/pyrazinamidase: Rru_A3002.
NAD+ => Nicotinamide D-ribonucleotide. NAD+ + H2O <=> AMP + Nicotinamide D-ribonucleotide (R00103, EC 3.6.1.22, 3.6.1.9). Catalysed by NAD+ diphosphatase: Rru_A0289; nucleoside triphosphate diphosphatase: Rru_A1690.
Nicotinamide D-ribonucleotide <=> NAD+. ATP + Nicotinamide D-ribonucleotide <=> Diphosphate + NAD+ (R00137, EC 2.7.7.18). Catalysed by nicotinate-nucleotide adenylyltransferase: Rru_A1237.
NAD+ => NADP+. ATP + NAD+ <=> ADP + NADP+ (R00104, EC 2.7.1.23). Catalysed by NAD+ kinase: Rru_A0517.
NAD+ => Nicotinamide. NAD+ + Histone N6-acetyl-L-lysine + H2O <=> Nicotinamide + Histone-L-lysine + O-Acetyl-ADP-ribose + H+ (R10633, EC 2.3.1.286). Catalysed by NAD-dependent protein deacetylase/lipoamidase: Rru_A3645.
NAD+ => Nicotinamide. NAD+ + Protein N6-acetyl-L-lysine + H2O <=> Nicotinamide + Protein lysine + O-Acetyl-ADP-ribose + H+ (R10634, EC 2.3.1.286). Catalysed by NAD-dependent protein deacetylase/lipoamidase: Rru_A3645.
NAD+ <=> NADP+. NADPH + NAD+ + H+ <=> NADP+ + NADH + H+ (R13176, EC 7.1.1.1). Catalysed by proton-translocating NAD(P)+ transhydrogenase subunit alpha: Rru_A2182, Rru_A2183; proton-translocating NAD(P)+ transhydrogenase subunit beta: Rru_A2181.
Nicotinamide D-ribonucleotide => Nicotinate D-ribonucleotide. Nicotinamide D-ribonucleotide + H2O <=> Nicotinate D-ribonucleotide + Ammonia (R02322, EC 3.5.1.42). Catalysed by nicotinamide-nucleotide amidase: Rru_A1870.
Nicotinamide D-ribonucleotide => Nicotinamide-beta-riboside. Nicotinamide D-ribonucleotide + H2O <=> Nicotinamide-beta-riboside + Orthophosphate (R02323, EC 3.1.3.5). Catalysed by 5'-nucleotidase: Rru_A2483; 5'/3'-nucleotidase: Rru_A1769.

Modules complete in this genome
NAD biosynthesis, aspartate => quinolinate => NAD (M00115)
